A KEGG organism pathway
Organism: Zalophus californianus (California sea lion) (Eukaryotes > Animals > Mammals > Carnivora)
Derived from the reference map by orthology, which does not show that the pathway is active here.

Reactions
- UDP-alpha-D-galactose + Procollagen 5-hydroxy-L-lysine <=> UDP + 5-(D-Galactosyloxy)-L-lysine-procollagen (R03380, EC 2.4.1.50). Catalysed by collagen beta-1,O-galactosyltransferase: COLGALT1 (113917401), COLGALT2 (113933524); lysyl hydroxylase/galactosyltransferase/glucosyltransferase: PLOD3 (113933351).
- UDP-glucose + 5-(D-Galactosyloxy)-L-lysine-procollagen <=> UDP + 1,2-D-Glucosyl-5-D-(galactosyloxy)-L-lysine-procollagen (R04491, EC 2.4.1.66). Catalysed by lysyl hydroxylase/galactosyltransferase/glucosyltransferase: PLOD3.
- UDP-N-acetyl-D-galactosamine + [Protein]-L-serine <=> UDP + Tn antigen (R05907, EC 2.4.1.41). Catalysed by polypeptide N-acetylgalactosaminyltransferase: GALNT16 (113909551), GALNTL5 (113911512), GALNT11 (113911850), GALNT1 (113912455), GALNT9 (113913000), GALNT18 (113914879), GALNT15 (113918457), GALNT5 (113920543), GALNT3 (113920609), GALNT13 (113920646), GALNT6 (113921655), 113921996, GALNT8 (113922262), GALNT2 (113923366), GALNT7 (113924859), GALNTL6 (113925704), GALNT10 (113929079), GALNT17 (113933503), GALNT12 (113934146), GALNT14 (113937575).
- UDP-D-galactose + Tn antigen <=> UDP + Thomsen-Friedenreich antigen (R05908, EC 2.4.1.122). Catalysed by glycoprotein-N-acetylgalactosamine 3-beta-galactosyltransferase: C1GALT1 (113911153); C1GALT1-specific chaperone 1: C1GALT1C1 (113930707), C1GALT1C1L (113937432).
- Dolichyl phosphate D-mannose + [Protein]-L-serine <=> Dolichyl phosphate + G13027 (R07620, EC 2.4.1.109). Catalysed by dolichyl-phosphate-mannose-protein mannosyltransferase: POMT2 (113909062), POMT1 (113934452).
- UDP-D-xylose + G13051 <=> UDP + G03532 (R09290, EC 2.4.2.42). Catalysed by UDP-D-xylose:beta-D-glucoside alpha-1,3-D-xylosyltransferase: GXYLT2 (113918287), GXYLT1 (113922484).
- GDP-L-fucose + [Protein]-L-serine <=> GDP + G13052 (R09295, EC 2.4.1.221). Catalysed by peptide-O-fucosyltransferase: POFUT2 (113918442), POFUT1 (113938714).
- UDP-N-acetyl-D-glucosamine + G13052 <=> UDP + G13053 (R09296, EC 2.4.1.222). Catalysed by fringe: MFNG (113922684), LFNG (113933221), RFNG (113939623).
- CMP-N-acetylneuraminate + G13054 <=> CMP + G05914 (R09297, EC 2.4.3.6). Catalysed by N-acetyllactosaminide alpha-2,3-sialyltransferase (sialyltransferase 6): ST3GAL3 (113936977).
- CMP-N-acetylneuraminate + G13054 <=> CMP + G10982 (R09298, EC 2.4.3.1). Catalysed by beta-galactoside alpha-2,6-sialyltransferase (sialyltransferase 1): ST6GAL1 (113916141), 113930689; beta-galactoside alpha-2,6-sialyltransferase (sialyltransferase 2): ST6GAL2 (113938342).
- UDP-D-galactose + G13053 <=> UDP + G13054 (R09299, EC 2.4.1.-). Catalysed by beta-1,4-galactosyltransferase 1: B4GALT1 (113934251); beta-1,4-galactosyltransferase 2: B4GALT2 (113932173); beta-1,4-galactosyltransferase 3: B4GALT3 (113932203), 113935849.
- UDP-N-acetyl-D-glucosamine + [Protein]-L-serine <=> UDP + G12573 (R09304, EC 2.4.1.255). Catalysed by protein O-GlcNAc transferase: OGT (113930291); EGF domain-specific O-GlcNAc transferase: EOGT (113917838).
- UDP-D-glucose + [Protein]-L-serine <=> UDP + G13051 (R09315, EC 2.4.1.376). Catalysed by EGF-domain serine glucosyl/xylosyltransferase: POGLUT1 (113918644).
- UDP-D-glucose + G13052 <=> UDP + G10981 (R09316, EC 2.4.1.-). Catalysed by UDP-glucose:O-linked fucose beta-1,3-glucosyltransferase: B3GLCT (113920206).
- UDP-D-xylose + G03532 <=> UDP + G10913 (R12637, EC 2.4.2.62). Catalysed by xylosyl alpha-1,3-xylosyltransferase: XXYLT1 (113918662).

Other genes on the map
- POFUT3 (113925978): peptide-O-fucosyltransferase [K09669; EC 2.4.1.221]
- POFUT4 (113920894): peptide-O-fucosyltransferase [K11257; EC 2.4.1.221]

This pathway is Other types of O-glycan biosynthesis - Zalophus californianus (California sea lion).
KEGG pathway zca00514
Class: Metabolism > Glycan biosynthesis and metabolism
